Enzyme classification > EC_2 transferases
Selaginella moellendorffii, MapMan bin assignment (PLAZA 5.0)

Identifier: 50.2
Parent bin: Enzyme classification
Child terms with annotated genes: Enzyme classification > EC_2 transferases > EC_2.1 transferase transferring one-carbon group (38); Enzyme classification > EC_2 transferases > EC_2.3 acyltransferase (71); Enzyme classification > EC_2 transferases > EC_2.4 glycosyltransferase (171); Enzyme classification > EC_2 transferases > EC_2.5 transferase transferring alkyl or aryl group, other than methyl group (6); Enzyme classification > EC_2 transferases > EC_2.6 transferase transferring nitrogenous group (2); Enzyme classification > EC_2 transferases > EC_2.7 transferase transferring phosphorus-containing group (397); Enzyme classification > EC_2 transferases > EC_2.8 transferase transferring sulfur-containing group (1)

Enzyme classification > EC_2 transferases > EC_2.1 transferase transferring one-carbon group (38):
- SMO076G0003
- SMO111G0134
- SMO111G0138
- SMO111G0197
- SMO115G0034
- SMO137G0053
- SMO137G0080
- SMO137G0385
- SMO142G0024
- SMO147G0008
- SMO164G0180
- SMO174G0104
- SMO192G0021
- SMO201G0002
- SMO228G0045
- SMO246G0016
- SMO293G0018
- SMO302G0036
- SMO302G0045
- SMO304G0075
- SMO343G0055
- SMO343G0114
- SMO347G0093
- SMO347G0605
- SMO348G0083
- SMO351G0583
- SMO353G0096
- SMO353G0240
- SMO353G0279
- SMO358G0467
- SMO358G0513
- SMO358G0584
- SMO361G0589
- SMO364G0320
- SMO364G0396
- SMO364G0670
- SMO367G0611
- SMO367G1170

Enzyme classification > EC_2 transferases > EC_2.3 acyltransferase (71):
- SMO358G0644
- SMO153G0009
- SMO356G0501
- SMO235G0057
- SMO145G0123
- SMO198G0077
- SMO343G0158
- SMO236G0072
- SMO134G0267
- SMO198G0080
- SMO164G0032
- SMO356G0577
- SMO367G0012
- SMO119G0057
- SMO217G0007
- SMO272G0013
- SMO364G0885
- SMO361G0616
- SMO356G0092
- SMO117G0051
- SMO116G0296
- SMO115G0173
- SMO165G0163
- SMO331G0020
- SMO367G0163
- SMO230G0030
- SMO367G0736
- SMO165G0156
- SMO353G0369
- SMO367G0017
- SMO119G0016
- SMO217G0012
- SMO361G0180
- SMO165G0073
- SMO356G0498
- SMO358G0502
- SMO137G0107
- SMO147G0372
- SMO235G0053
- SMO163G0031
- SMO259G0022
- SMO116G0112
- SMO348G0022
- SMO367G0319
- SMO136G0003
- SMO364G0033
- SMO340G0162
- SMO347G0464
- SMO356G0226
- SMO367G0018
- SMO340G0234
- SMO147G0010
- SMO347G0041
- SMO145G0298
- SMO217G0020
- SMO117G0034
- SMO169G0141
- SMO165G0104
- SMO143G0041
- SMO199G0044
- SMO347G0536
- SMO364G0836
- SMO226G0010
- SMO347G0632
- SMO272G0026
- SMO272G0025
- SMO111G0103
- SMO340G0136
- SMO272G0019
- SMO340G0239
- SMO304G0085

Enzyme classification > EC_2 transferases > EC_2.4 glycosyltransferase (171):
SMO001G0005, SMO004G0014, SMO011G0003, SMO011G0021, SMO111G0018, SMO111G0039, SMO111G0086, SMO111G0106, SMO111G0125, SMO111G0137, SMO111G0144, SMO111G0156, SMO111G0177, SMO111G0180, SMO111G0188, SMO111G0196, SMO111G0205, SMO111G0214, SMO115G0018, SMO116G0149, SMO116G0222, SMO117G0351, SMO118G0185, SMO118G0199, SMO119G0075,
SMO119G0346, SMO119G0400, SMO134G0240, SMO137G0172, SMO137G0318, SMO139G0086, SMO141G0162, SMO141G0202, SMO143G0038, SMO146G0030, SMO146G0160, SMO147G0166, SMO147G0167, SMO147G0212, SMO147G0344, SMO147G0390, SMO163G0004, SMO164G0090, SMO164G0108, SMO164G0144, SMO169G0101, SMO170G0057, SMO171G0026, SMO174G0011, SMO174G0031,
SMO174G0072, SMO174G0138, SMO176G0010, SMO176G0011, SMO176G0012, SMO176G0017, SMO176G0020, SMO181G0028, SMO181G0030, SMO192G0017, SMO196G0069, SMO196G0090, SMO196G0104, SMO196G0116, SMO196G0195, SMO196G0230, SMO199G0089, SMO200G0007, SMO200G0008, SMO200G0013, SMO200G0045, SMO200G0050, SMO200G0078, SMO200G0080, SMO200G0141,
SMO200G0179, SMO200G0202, SMO200G0241, SMO201G0016, SMO201G0023, SMO201G0031, SMO201G0047, SMO201G0049, SMO201G0109, SMO201G0128, SMO201G0162, SMO201G0177, SMO201G0216, SMO201G0225, SMO203G0106, SMO205G0013, SMO228G0160, SMO228G0189, SMO228G0192, SMO230G0010, SMO230G0011, SMO232G0136, SMO234G0004, SMO234G0010, SMO234G0033,
SMO234G0080, SMO236G0100, SMO236G0105, SMO236G0122, SMO238G0019, SMO239G0123, SMO239G0176, SMO240G0027, SMO244G0019, SMO263G0019, SMO266G0047, SMO270G0049, SMO270G0054, SMO270G0137, SMO275G0018, SMO276G0018, SMO276G0033, SMO292G0003, SMO328G0011, SMO328G0013, SMO328G0032, SMO329G0024, SMO329G0031, SMO329G0056, SMO329G0063,
SMO330G0001, SMO337G0063, SMO337G0067, SMO338G0031, SMO338G0041, SMO338G0042, SMO339G0006, SMO339G0012, SMO340G0017, SMO340G0279, SMO347G0462, SMO351G0017, SMO351G0074, SMO351G0193, SMO351G0287, SMO351G0306, SMO351G0320, SMO351G0328, SMO351G0359, SMO351G0369, SMO351G0385, SMO351G0408, SMO351G0514, SMO351G0526, SMO351G0537,
SMO351G0541, SMO351G0564, SMO351G0590, SMO351G0595, SMO352G0012, SMO352G0051, SMO356G0407, SMO358G0054, SMO358G0074, SMO361G0293, SMO361G0398, SMO361G0788, SMO361G0802, SMO364G0003, SMO364G0455, SMO364G0781, SMO365G0008, SMO365G0064, SMO365G0076, SMO365G0081, SMO367G0642

Enzyme classification > EC_2 transferases > EC_2.5 transferase transferring alkyl or aryl group, other than methyl group (6):
SMO116G0058, SMO196G0107, SMO200G0160, SMO351G0631, SMO356G0544, SMO364G0940

Enzyme classification > EC_2 transferases > EC_2.6 transferase transferring nitrogenous group (2):
- SMO016G0002
- SMO016G0001

Enzyme classification > EC_2 transferases > EC_2.7 transferase transferring phosphorus-containing group (397):
SMO231G0041, SMO009G0005, SMO351G0119, SMO351G0310, SMO364G0488, SMO351G0093, SMO115G0319, SMO117G0359, SMO116G0123, SMO146G0319, SMO115G0287, SMO269G0007, SMO145G0295, SMO340G0068, SMO356G0276, SMO302G0035, SMO143G0311, SMO006G0001, SMO164G0239, SMO146G0225, SMO361G0482, SMO146G0057, SMO361G0440, SMO118G0551, SMO141G0280,
SMO200G0010, SMO364G0829, SMO250G0008, SMO173G0005, SMO118G0545, SMO196G0145, SMO347G0118, SMO196G0227, SMO367G0779, SMO361G0098, SMO334G0015, SMO201G0115, SMO118G0147, SMO139G0005, SMO361G0296, SMO364G0663, SMO327G0035, SMO271G0147, SMO231G0048, SMO134G0167, SMO269G0002, SMO013G0003, SMO195G0003, SMO367G0367, SMO351G0622,
SMO340G0055, SMO337G0039, SMO170G0047, SMO116G0232, SMO147G0017, SMO167G0084, SMO351G0626, SMO361G0070, SMO358G0566, SMO361G0663, SMO137G0235, SMO199G0062, SMO271G0027, SMO351G0639, SMO172G0227, SMO367G0090, SMO367G1265, SMO340G0140, SMO301G0019, SMO201G0130, SMO361G0520, SMO358G0235, SMO201G0088, SMO137G0145, SMO351G0451,
SMO341G0016, SMO111G0069, SMO004G0027, SMO147G0334, SMO364G0798, SMO164G0045, SMO361G0187, SMO361G0714, SMO203G0216, SMO272G0014, SMO164G0188, SMO351G0270, SMO334G0042, SMO244G0072, SMO115G0068, SMO143G0276, SMO364G0022, SMO067G0005, SMO203G0234, SMO145G0136, SMO171G0145, SMO367G0557, SMO118G0484, SMO356G0072, SMO146G0379,
SMO367G1307, SMO171G0018, SMO180G0009, SMO361G0225, SMO198G0062, SMO234G0012, SMO364G0953, SMO327G0034, SMO244G0034, SMO164G0189, SMO288G0017, SMO327G0019, SMO356G0272, SMO146G0013, SMO361G0416, SMO340G0194, SMO147G0352, SMO273G0010, SMO361G0024, SMO356G0662, SMO143G0110, SMO337G0026, SMO174G0143, SMO116G0152, SMO364G0831,
SMO298G0037, SMO353G0106, SMO040G0001, SMO203G0110, SMO356G0639, SMO201G0196, SMO353G0078, SMO132G0010, SMO118G0446, SMO361G0166, SMO196G0076, SMO364G0156, SMO171G0138, SMO351G0209, SMO142G0064, SMO119G0242, SMO351G0253, SMO147G0086, SMO266G0095, SMO124G0004, SMO271G0062, SMO341G0012, SMO347G0387, SMO145G0226, SMO351G0233,
SMO143G0288, SMO364G0475, SMO361G0724, SMO036G0003, SMO353G0195, SMO146G0242, SMO201G0236, SMO347G0416, SMO361G0738, SMO266G0052, SMO358G0596, SMO116G0216, SMO117G0356, SMO335G0022, SMO239G0059, SMO287G0001, SMO174G0005, SMO327G0038, SMO302G0023, SMO364G0790, SMO067G0004, SMO367G0303, SMO160G0009, SMO358G0731, SMO361G0548,
SMO271G0155, SMO142G0073, SMO119G0052, SMO137G0364, SMO171G0019, SMO358G0043, SMO361G0258, SMO347G0505, SMO273G0013, SMO361G0331, SMO143G0147, SMO203G0147, SMO147G0022, SMO115G0106, SMO199G0023, SMO351G0400, SMO361G0672, SMO171G0056, SMO361G0680, SMO273G0056, SMO147G0387, SMO361G0061, SMO137G0032, SMO344G0005, SMO364G0701,
SMO275G0019, SMO361G0205, SMO184G0009, SMO163G0043, SMO353G0247, SMO361G0009, SMO186G0003, SMO200G0242, SMO347G0096, SMO271G0028, SMO367G0208, SMO269G0029, SMO304G0078, SMO351G0333, SMO115G0199, SMO169G0187, SMO146G0369, SMO308G0019, SMO353G0014, SMO361G0656, SMO116G0242, SMO203G0196, SMO011G0036, SMO238G0016, SMO119G0464,
SMO353G0100, SMO367G0122, SMO364G0822, SMO351G0658, SMO361G0753, SMO146G0244, SMO352G0071, SMO146G0222, SMO145G0274, SMO271G0153, SMO203G0185, SMO353G0133, SMO358G0248, SMO361G0492, SMO364G0504, SMO231G0025, SMO146G0175, SMO327G0024, SMO361G0140, SMO116G0006, SMO361G0434, SMO146G0091, SMO327G0029, SMO167G0087, SMO116G0466,
SMO118G0449, SMO118G0506, SMO174G0264, SMO367G0539, SMO367G0817, SMO281G0019, SMO119G0248, SMO367G0326, SMO356G0169, SMO361G0342, SMO351G0335, SMO340G0301, SMO361G0189, SMO361G0453, SMO276G0013, SMO367G1229, SMO194G0020, SMO174G0017, SMO269G0011, SMO200G0134, SMO351G0232, SMO116G0076, SMO117G0256, SMO147G0021, SMO308G0073,
SMO356G0634, SMO334G0037, SMO275G0024, SMO358G0565, SMO361G0289, SMO340G0229, SMO203G0020, SMO174G0039, SMO347G0280, SMO364G0172, SMO118G0333, SMO171G0037, SMO203G0256, SMO199G0008, SMO203G0005, SMO307G0012, SMO361G0178, SMO196G0242, SMO147G0206, SMO245G0022, SMO169G0074, SMO364G0278, SMO117G0360, SMO343G0063, SMO174G0117,
SMO196G0278, SMO009G0009, SMO203G0112, SMO180G0015, SMO361G0511, SMO115G0218, SMO351G0416, SMO271G0097, SMO353G0138, SMO164G0042, SMO361G0649, SMO340G0252, SMO347G0647, SMO307G0017, SMO347G0451, SMO347G0196, SMO180G0013, SMO361G0164, SMO300G0023, SMO141G0082, SMO367G0896, SMO132G0005, SMO139G0036, SMO307G0048, SMO361G0010,
SMO118G0407, SMO365G0032, SMO361G0719, SMO173G0020, SMO347G0596, SMO308G0003, SMO198G0054, SMO327G0039, SMO165G0182, SMO117G0113, SMO367G0661, SMO145G0263, SMO197G0079, SMO356G0660, SMO173G0085, SMO361G0539, SMO077G0007, SMO172G0205, SMO302G0034, SMO353G0338, SMO258G0001, SMO146G0329, SMO361G0365, SMO353G0400, SMO139G0137,
SMO351G0043, SMO361G0540, SMO146G0385, SMO367G0676, SMO347G0419, SMO271G0038, SMO115G0227, SMO119G0372, SMO306G0043, SMO164G0112, SMO180G0007, SMO118G0251, SMO144G0023, SMO351G0619, SMO180G0026, SMO117G0342, SMO361G0057, SMO111G0081, SMO118G0054, SMO274G0047, SMO142G0027, SMO173G0026, SMO143G0095, SMO340G0316, SMO356G0663,
SMO200G0067, SMO361G0612, SMO230G0064, SMO145G0207, SMO137G0326, SMO301G0018, SMO356G0439, SMO335G0005, SMO198G0032, SMO361G0229, SMO353G0098, SMO364G0347, SMO351G0288, SMO116G0040, SMO117G0038, SMO361G0318, SMO361G0502, SMO118G0110, SMO347G0397, SMO201G0103, SMO361G0784, SMO111G0222

Enzyme classification > EC_2 transferases > EC_2.8 transferase transferring sulfur-containing group (1):
- SMO365G0047
